Pyrimidine metabolism - Rahnella aceris Y9602
KEGG pathway rah00240
Organism: Rahnella aceris Y9602 (Prokaryotes > Bacteria > Enterobacteria > Rahnella)
The steps and any description are KEGG's general ones. This genome's genes are matched to them by orthology.
Class: Metabolism > Nucleotide metabolism

[De novo pyrimidine biosynthesis, glutamine (+ PRPP) => UMP (module M00051, complete in this genome)]
Step 1: L-Glutamine => Carbamoyl phosphate. 2 ATP + L-Glutamine + HCO3- + H2O <=> 2 ADP + Orthophosphate + L-Glutamate + Carbamoyl phosphate (R00575, EC 6.3.5.5). Catalysed by carbamoyl-phosphate synthase large subunit: Rahaq_3776; carbamoyl-phosphate synthase small subunit: Rahaq_3777.
Step 2: Carbamoyl phosphate => N-Carbamoyl-L-aspartate. Carbamoyl phosphate + L-Aspartate <=> Orthophosphate + N-Carbamoyl-L-aspartate (R01397, EC 2.1.3.2). Catalysed by aspartate carbamoyltransferase catalytic subunit: Rahaq_3893; aspartate carbamoyltransferase regulatory subunit: Rahaq_3894.
Step 3: N-Carbamoyl-L-aspartate <=> (S)-Dihydroorotate. (S)-Dihydroorotate + H2O <=> N-Carbamoyl-L-aspartate (R01993, EC 3.5.2.3). Catalysed by dihydroorotase: Rahaq_2966, Rahaq_3989.
Step 4: (S)-Dihydroorotate <=> Orotate. (S)-Dihydroorotate + Quinone <=> Orotate + Hydroquinone (R01868, EC 1.3.5.2). Catalysed by dihydroorotate dehydrogenase: Rahaq_1539.
Step 5: Orotate + 5-Phospho-alpha-D-ribose 1-diphosphate <=> Orotidine 5'-phosphate. Orotidine 5'-phosphate + Diphosphate <=> Orotate + 5-Phospho-alpha-D-ribose 1-diphosphate (R01870, EC 2.4.2.10). Catalysed by orotate phosphoribosyltransferase: Rahaq_4362.
Step 6: Orotidine 5'-phosphate => UMP. Orotidine 5'-phosphate <=> UMP + CO2 (R00965, EC 4.1.1.23). Catalysed by orotidine-5'-phosphate decarboxylase: Rahaq_2597.

[Pyrimidine deoxyribonucleotide biosynthesis, UDP => dTTP (module M00938, complete in this genome)]
Step 1: UDP => dUDP. dUDP + Thioredoxin disulfide + H2O <=> Thioredoxin + UDP (R02018, EC 1.17.4.1). Catalysed by ribonucleoside-diphosphate reductase alpha chain: Rahaq_0763, Rahaq_1287; ribonucleoside-diphosphate reductase beta chain: Rahaq_0762, Rahaq_1286.
Step 2: dUDP <=> dUTP. ATP + dUDP <=> ADP + dUTP (R02331, EC 2.7.4.6). Catalysed by nucleoside-diphosphate kinase: Rahaq_1039.
Step 3: dUTP => dUMP. dUTP + H2O <=> dUMP + Diphosphate (R02100, EC 3.6.1.23). Catalysed by dUTP diphosphatase: Rahaq_4358.
Step 4: dUMP => dTMP. dUMP + 5,10-Methylenetetrahydrofolate <=> Dihydrofolate + dTMP (R02101, EC 2.1.1.45). Catalysed by thymidylate synthase: Rahaq_0835.
Step 5: dTMP => dTDP. ATP + dTMP <=> ADP + dTDP (R02094, EC 2.7.4.9). Catalysed by dTMP kinase: Rahaq_2950.
Step 6: dTDP <=> dTTP. ATP + dTDP <=> ADP + dTTP (R02093, EC 2.7.4.6). Catalysed by nucleoside-diphosphate kinase: Rahaq_1039.

[Pyrimidine ribonucleotide biosynthesis, UMP => UDP/UTP,CDP/CTP (module M00052, complete in this genome)]
Step 1: UMP <=> UDP. ATP + UMP <=> ADP + UDP (R00158, EC 2.7.4.22). Catalysed by uridylate kinase: Rahaq_0865.
Step 2: UDP <=> UTP. ATP + UDP <=> ADP + UTP (R00156, EC 2.7.4.6). Catalysed by nucleoside-diphosphate kinase: Rahaq_1039.
Step 3: UTP => CTP. ATP + UTP + Ammonia <=> ADP + Orthophosphate + CTP (R00571, EC 6.3.4.2). Catalysed by CTP synthase: Rahaq_0662, Rahaq_0941, Rahaq_1663. Alternatively: ATP + UTP + L-Glutamine + H2O <=> ADP + Orthophosphate + CTP + L-Glutamate (R00573, EC 6.3.4.2). Catalysed by CTP synthase: Rahaq_0662, Rahaq_0941, Rahaq_1663.
Step 4: CTP <=> CDP. ATP + CDP <=> ADP + CTP (R00570, EC 2.7.4.6). Catalysed by nucleoside-diphosphate kinase: Rahaq_1039.

[Pyrimidine degradation, uracil => 3-hydroxypropanoate (module M00939, complete in this genome)]
Step 1: Uracil => (Z)-3-Ureidoacrylate peracid. Uracil + Reduced FMN + Oxygen <=> (Z)-3-Ureidoacrylate peracid + FMN (R09936, EC 1.14.99.46). Catalysed by pyrimidine oxygenase: Rahaq_3017; flavin reductase: Rahaq_3022.
Step 2: (Z)-3-Ureidoacrylate peracid => (Z)-3-Peroxyaminoacrylate. (Z)-3-Ureidoacrylate peracid + H2O <=> (Z)-3-Peroxyaminoacrylate + Carbamate (R09947, EC 3.5.1.110). Catalysed by ureidoacrylate peracid hydrolase: Rahaq_3018.
Step 3: (Z)-3-Peroxyaminoacrylate <=> Aminoacrylate (R09982). Catalysed by aminoacrylate peracid reductase: Rahaq_3019.
Step 4: Aminoacrylate => 3-Oxopropanoate. Aminoacrylate + H2O <=> 3-Oxopropanoate + Ammonia (R09983, EC 3.5.1.-). Catalysed by aminoacrylate hydrolase: Rahaq_3020.
Step 5: 3-Oxopropanoate => 3-Hydroxypropanoate. 3-Hydroxypropanoate + NADP+ <=> 3-Oxopropanoate + NADPH + H+ (R09289, EC 1.1.1.-). Catalysed by 3-hydroxypropanoate dehydrogenase: Rahaq_3021; 3-hydroxy acid dehydrogenase / malonic semialdehyde reductase: Rahaq_2227.

[Deoxyribonucleotide biosynthesis, ADP/GDP/CDP/UDP => dATP/dGTP/dCTP/dUTP (module M00053, complete in this genome)]
Step 1: ADP => dADP. dADP + Thioredoxin disulfide + H2O <=> Thioredoxin + ADP (R02017, EC 1.17.4.1). Catalysed by ribonucleoside-diphosphate reductase alpha chain: Rahaq_0763, Rahaq_1287; ribonucleoside-diphosphate reductase beta chain: Rahaq_0762, Rahaq_1286.
Step 2: dADP => dATP. ATP + dADP <=> ADP + dATP (R01137, EC 2.7.4.6). Catalysed by nucleoside-diphosphate kinase: Rahaq_1039.
Step 3: New starting compound: GDP => dGDP. dGDP + Thioredoxin disulfide + H2O <=> GDP + Thioredoxin (R02019, EC 1.17.4.1). Catalysed by ribonucleoside-diphosphate reductase alpha chain: Rahaq_0763, Rahaq_1287; ribonucleoside-diphosphate reductase beta chain: Rahaq_0762, Rahaq_1286.
Step 4: dGDP => dGTP. ATP + dGDP <=> ADP + dGTP (R01857, EC 2.7.4.6). Catalysed by nucleoside-diphosphate kinase: Rahaq_1039.
Step 5: New starting compound: CDP => dCDP. dCDP + Thioredoxin disulfide + H2O <=> Thioredoxin + CDP (R02024, EC 1.17.4.1). Catalysed by ribonucleoside-diphosphate reductase alpha chain: Rahaq_0763, Rahaq_1287; ribonucleoside-diphosphate reductase beta chain: Rahaq_0762, Rahaq_1286.
Step 6: dCDP <=> dCTP. ATP + dCDP <=> ADP + dCTP (R02326, EC 2.7.4.6). Catalysed by nucleoside-diphosphate kinase: Rahaq_1039.
Step 7: New starting compound: UDP => dUDP. Reaction R02018 (Rahaq_0763, Rahaq_1287, Rahaq_0762, Rahaq_1286), as in step 1 of module M00938.
Step 8: dUDP <=> dUTP. Reaction R02331 (Rahaq_1039), as in step 2 of module M00938.

[Further reactions]
  Uracil => UMP. UMP + Diphosphate <=> Uracil + 5-Phospho-alpha-D-ribose 1-diphosphate (R00966, EC 2.4.2.9). Catalysed by uracil phosphoribosyltransferase: Rahaq_3272.
  UMP => Uridine. UMP + H2O <=> Uridine + Orthophosphate (R00963, EC 3.1.3.5). Catalysed by 5'-nucleotidase: Rahaq_3187; 5'/3'-nucleotidase: Rahaq_0684.
  Uridine => UMP. ATP + Uridine <=> ADP + UMP (R00964, EC 2.7.1.48). Catalysed by uridine kinase: Rahaq_1744.
  UMP => Uracil. UMP + H2O <=> Uracil + D-Ribose 5-phosphate (R12955, EC 3.2.2.10). Catalysed by pyrimidine/purine-5'-nucleotide nucleosidase: Rahaq_0852.
  Uridine => UMP. UTP + Uridine <=> UDP + UMP (R00967). Catalysed by uridine kinase: Rahaq_1744.
  Uridine => UMP. GTP + Uridine <=> GDP + UMP (R00968, EC 2.7.1.48). Catalysed by uridine kinase: Rahaq_1744.
  Uridine => UMP. ITP + Uridine <=> IDP + UMP (R00970). Catalysed by uridine kinase: Rahaq_1744.
  Uridine => Uracil. Uridine + H2O <=> Uracil + D-Ribose (R01080, EC 3.2.2.3). Catalysed by inosine/uridine nucleosidase: Rahaq_1087.
  Uridine <=> Uracil. Uridine + Orthophosphate <=> Uracil + alpha-D-Ribose 1-phosphate (R01876, EC 2.4.2.2, 2.4.2.3). Catalysed by uridine phosphorylase: Rahaq_4164; purine/pyrimidine-nucleoside phosphorylase: Rahaq_3402.
  Uridine => UMP. dGTP + Uridine <=> dGDP + UMP (R01880). Catalysed by uridine kinase: Rahaq_1744.
  Uridine => UMP. dTTP + Uridine <=> dTDP + UMP (R02097). Catalysed by uridine kinase: Rahaq_1744.
  Uridine => UMP. dCTP + Uridine <=> dCDP + UMP (R02327). Catalysed by uridine kinase: Rahaq_1744.
  Uridine => UMP. dUTP + Uridine <=> dUDP + UMP (R02332). Catalysed by uridine kinase: Rahaq_1744.
  dUMP => dUDP. ATP + dUMP <=> ADP + dUDP (R02098, EC 2.7.4.9). Catalysed by dTMP kinase: Rahaq_2950.
  dUMP => Deoxyuridine. dUMP + H2O <=> Deoxyuridine + Orthophosphate (R02102, EC 3.1.3.5, 3.1.3.89). Catalysed by 5'-nucleotidase: Rahaq_3187; 5'/3'-nucleotidase: Rahaq_0684; 5'-deoxynucleotidase: Rahaq_1258.
  Deoxyuridine => dUMP. ATP + Deoxyuridine <=> ADP + dUMP (R02099, EC 2.7.1.21). Catalysed by thymidine kinase: Rahaq_2643.
  Deoxyuridine <=> Uracil. Deoxyuridine + Orthophosphate <=> Uracil + 2-Deoxy-D-ribose 1-phosphate (R02484, EC 2.4.2.3, 2.4.2.4). Catalysed by uridine phosphorylase: Rahaq_4164; thymidine phosphorylase: Rahaq_3822.
  dTMP => Thymidine. dTMP + H2O <=> Thymidine + Orthophosphate (R01569, EC 3.1.3.5, 3.1.3.89). Catalysed by 5'-nucleotidase: Rahaq_3187; 5'/3'-nucleotidase: Rahaq_0684; 5'-deoxynucleotidase: Rahaq_1258.
  Thymidine => dTMP. ATP + Thymidine <=> ADP + dTMP (R01567, EC 2.7.1.21). Catalysed by thymidine kinase: Rahaq_2643.
  dTMP => Thymine. dTMP + H2O <=> Thymine + 2-Deoxy-D-ribose 1-phosphate (R12956, EC 3.2.2.10). Catalysed by pyrimidine/purine-5'-nucleotide nucleosidase: Rahaq_0852.
  Thymidine <=> Thymine + 2-Deoxy-D-ribose 1-phosphate. Thymidine + Orthophosphate <=> Thymine + 2-Deoxy-D-ribose 1-phosphate (R01570, EC 2.4.2.2, 2.4.2.4). Catalysed by thymidine phosphorylase: Rahaq_3822; purine/pyrimidine-nucleoside phosphorylase: Rahaq_3402.
  dTTP => dTMP. dTTP + H2O <=> dTMP + Diphosphate (R11323, EC 3.6.1.9, 3.6.1.-). Catalysed by nucleoside triphosphate diphosphatase: Rahaq_0661; nucleoside triphosphate pyrophosphatase: Rahaq_4011.
  Ureidoacrylate => Aminoacrylate + Carbamate. Ureidoacrylate + H2O <=> Aminoacrylate + Carbamate (R09980, EC 3.5.1.110). Catalysed by ureidoacrylate peracid hydrolase: Rahaq_3018.
  UTP => UMP. UTP + H2O <=> UMP + Diphosphate (R00662, EC 3.6.1.9, 3.6.1.-). Catalysed by nucleoside triphosphate diphosphatase: Rahaq_0661; nucleoside triphosphate pyrophosphatase: Rahaq_4011; UTP pyrophosphatase: Rahaq_0526.
  UTP => dUTP. UTP + Formate <=> dUTP + CO2 + H2O (R11635, EC 1.1.98.6). Catalysed by ribonucleoside-triphosphate reductase (formate): Rahaq_0518.
  CTP => CMP. CTP + H2O <=> CMP + Diphosphate (R00515, EC 3.6.1.65, 3.6.1.9, 3.6.1.-). Catalysed by nucleoside triphosphate diphosphatase: Rahaq_0661; nucleoside triphosphate pyrophosphatase: Rahaq_4011; (d)CTP diphosphatase: Rahaq_2058.
  CMP => Cytosine. CMP + H2O <=> Cytosine + D-Ribose 5-phosphate (R00510, EC 3.2.2.10). Catalysed by pyrimidine/purine-5'-nucleotide nucleosidase: Rahaq_0852.
  Cytosine => Uracil. Cytosine + H2O <=> Uracil + Ammonia (R00974, EC 3.5.4.1). Catalysed by cytosine/creatinine deaminase: Rahaq_0278, Rahaq_1889.
  Cytosine <=> Cytidine. Cytidine + Orthophosphate <=> Cytosine + alpha-D-Ribose 1-phosphate (R02296, EC 2.4.2.2). Catalysed by purine/pyrimidine-nucleoside phosphorylase: Rahaq_3402.
  Cytidine => CMP. ATP + Cytidine <=> ADP + CMP (R00513, EC 2.7.1.48). Catalysed by uridine kinase: Rahaq_1744.
  CMP => Cytidine. CMP + H2O <=> Cytidine + Orthophosphate (R00511, EC 3.1.3.5). Catalysed by 5'-nucleotidase: Rahaq_3187; 5'/3'-nucleotidase: Rahaq_0684.
  Cytidine => CMP. UTP + Cytidine <=> UDP + CMP (R00516). Catalysed by uridine kinase: Rahaq_1744.
  CMP <=> CDP. ATP + CMP <=> ADP + CDP (R00512, EC 2.7.4.25). Catalysed by CMP/dCMP kinase: Rahaq_1509.
  dCTP => dCMP. dCTP + H2O <=> dCMP + Diphosphate (R01668, EC 3.6.1.65). Catalysed by (d)CTP diphosphatase: Rahaq_2058.
  dCMP => Deoxycytidine. dCMP + H2O <=> Deoxycytidine + Orthophosphate (R01664, EC 3.1.3.5, 3.1.3.89). Catalysed by 5'-nucleotidase: Rahaq_3187; 5'/3'-nucleotidase: Rahaq_0684; 5'-deoxynucleotidase: Rahaq_1258.
  dCMP <=> dCDP. ATP + dCMP <=> ADP + dCDP (R01665, EC 2.7.4.25). Catalysed by CMP/dCMP kinase: Rahaq_1509.
  2'-Deoxy-5-hydroxymethylcytidine-5'-diphosphate => 2'-Deoxy-5-hydroxymethylcytidine-5'-triphosphate. 2'-Deoxy-5-hydroxymethylcytidine-5'-diphosphate + ATP <=> 2'-Deoxy-5-hydroxymethylcytidine-5'-triphosphate + ADP (R00139, EC 2.7.4.6). Catalysed by nucleoside-diphosphate kinase: Rahaq_1039.
  Deoxycytidine => Deoxyuridine. Deoxycytidine + H2O <=> Deoxyuridine + Ammonia (R02485, EC 3.5.4.5). Catalysed by cytidine deaminase: Rahaq_1423.
  dCTP => dUTP. dCTP + H2O <=> dUTP + Ammonia (R02325, EC 3.5.4.13). Catalysed by dCTP deaminase: Rahaq_1745.
  Cytidine => CMP. GTP + Cytidine <=> GDP + CMP (R00517, EC 2.7.1.48). Catalysed by uridine kinase: Rahaq_1744.
  Cytidine => CMP. dATP + Cytidine <=> dADP + CMP (R01548). Catalysed by uridine kinase: Rahaq_1744.
  Cytidine => Uridine. Cytidine + H2O <=> Uridine + Ammonia (R01878, EC 3.5.4.5). Catalysed by cytidine deaminase: Rahaq_1423.
  Cytidine => CMP. dGTP + Cytidine <=> dGDP + CMP (R02091). Catalysed by uridine kinase: Rahaq_1744.
  Cytidine => CMP. dCTP + Cytidine <=> dCDP + CMP (R02371). Catalysed by uridine kinase: Rahaq_1744.
  Cytidine => CMP. dUTP + Cytidine <=> dUDP + CMP (R02372). Catalysed by uridine kinase: Rahaq_1744.
  CTP => dCTP. CTP + Formate <=> dCTP + CO2 + H2O (R11636, EC 1.1.98.6). Catalysed by ribonucleoside-triphosphate reductase (formate): Rahaq_0518.
  5-Methylcytosine => Thymine. 5-Methylcytosine + H2O <=> Thymine + Ammonia (R01411, EC 3.5.4.1). Catalysed by cytosine/creatinine deaminase: Rahaq_0278, Rahaq_1889.
  2',3'-Cyclic UMP => 3'-UMP. 2',3'-Cyclic UMP + H2O <=> 3'-UMP (R03538, EC 3.1.4.16). Catalysed by 2',3'-cyclic-nucleotide 2'-phosphodiesterase / 3'-nucleotidase: Rahaq_0447.
  3'-UMP => Uridine. 3'-UMP + H2O <=> Uridine + Orthophosphate (R01877, EC 3.1.3.6). Catalysed by 2',3'-cyclic-nucleotide 2'-phosphodiesterase / 3'-nucleotidase: Rahaq_0447; 5'/3'-nucleotidase: Rahaq_0684.
  2',3'-Cyclic CMP => 3'-CMP. 2',3'-Cyclic CMP + H2O <=> 3'-CMP (R03929, EC 3.1.4.16). Catalysed by 2',3'-cyclic-nucleotide 2'-phosphodiesterase / 3'-nucleotidase: Rahaq_0447.
  3'-CMP => Cytidine. 3'-CMP + H2O <=> Cytidine + Orthophosphate (R02370, EC 3.1.3.6). Catalysed by 2',3'-cyclic-nucleotide 2'-phosphodiesterase / 3'-nucleotidase: Rahaq_0447; 5'/3'-nucleotidase: Rahaq_0684.

[Modules complete in this genome]
  De novo pyrimidine biosynthesis, glutamine (+ PRPP) => UMP (M00051)
  Pyrimidine ribonucleotide biosynthesis, UMP => UDP/UTP,CDP/CTP (M00052)
  Deoxyribonucleotide biosynthesis, ADP/GDP/CDP/UDP => dATP/dGTP/dCTP/dUTP (M00053)
  Pyrimidine deoxyribonucleotide biosynthesis, UDP => dTTP (M00938)
  Pyrimidine degradation, uracil => 3-hydroxypropanoate (M00939)
